3,4-dihydroxybenzoate biosynthesis in Fusarium odoratissimum

Class: Aromatic compound metabolism. Proteins placed by automatic annotation (unreviewed entries).

Sub-pathway: 3,4-dihydroxybenzoate from 3-dehydroquinate
Step 1 of 2: 3-dehydroquinate dehydratase (EC 4.2.1.10). Genes: qutE (FOC4_g10012113, N1R7M2)
  3-dehydroquinate = 3-dehydroshikimate + H2O [RHEA:21096]
